GDF11
Organism: Ovis aries

Receptors in cell-cell communication lists:
1. ACVR1B: listed by ConnectomeDB2025; inferred from the human pair; PMID 12414726
2. ACVR1C: listed by ConnectomeDB2025; inferred from the human pair; PMID 16845371
3. ACVR2A (Activin receptor type-2A): listed by ConnectomeDB2025; inferred from the human pair; PMID 12414726, 35643319
4. ACVR2B: listed by ConnectomeDB2025; inferred from the human pair; PMID 12414726
5. TGFBR1: listed by ConnectomeDB2025; inferred from the human pair; PMID 16845371